Organism: Ananas comosus
Source: MapMan bin assignment (PLAZA 5.0)

Genes assigned to this bin (1):
- LOC109712651 (thioredoxin-like protein HCF164, chloroplastic)

MapMan bin: Photosynthesis > photophosphorylation > cytochrome b6/f complex > assembly > assembly factor (HCF164)
Identifier: 1.1.2.9.5
Parent bin: Photosynthesis > photophosphorylation > cytochrome b6/f complex > assembly
